Organism: Microscilla marina ATCC 23134. Proteins placed by automatic annotation (unreviewed entries).

Other members. Genes: M23134_07224 (A1ZX54)

Pathway: dimethylallyl diphosphate biosynthesis (isoprenoid biosynthesis) in Microscilla marina ATCC 23134.
